Organism: Mesorhizobium tianshanense. Proteins placed by automatic annotation (unreviewed entries).

Sub-pathway: 5-aminolevulinate from glycine
Step 1 of 1: 5-aminolevulinate synthase (EC 2.3.1.37). Genes: IQ26_07392 (A0A562MDJ3), IQ26_01517 (A0A562P7E8)
  succinyl-CoA + glycine + H(+) = 5-aminolevulinate + CO2 + CoA [RHEA:12921]

Sub-pathway: coproporphyrinogen-III from 5-aminolevulinate
Step 1 of 4: porphobilinogen synthase (EC 4.2.1.24). Genes: IQ26_04871 (A0A562ND15)
  2 5-aminolevulinate = porphobilinogen + 2 H2O + H(+) [RHEA:24064]
Step 2 of 4: hydroxymethylbilane synthase (EC 2.5.1.61). Genes: hemC (IQ26_03082, A0A562NV99)
  4 porphobilinogen + H2O = hydroxymethylbilane + 4 NH4(+) [RHEA:13185]
Step 3 of 4: uroporphyrinogen-III synthase (EC 4.2.1.75). Genes: IQ26_03081 (A0A562NV67)
  hydroxymethylbilane = uroporphyrinogen III + H2O [RHEA:18965]
Step 4 of 4: uroporphyrinogen decarboxylase (EC 4.1.1.37). Genes: hemE (IQ26_03719, A0A562NQ37)
  uroporphyrinogen III + 4 H(+) = coproporphyrinogen III + 4 CO2 [RHEA:19865]

Sub-pathway: protoporphyrinogen-IX from coproporphyrinogen-III (AdoMet route)
Step 1 of 1: coproporphyrinogen dehydrogenase (EC 1.3.98.3). Genes: IQ26_06802 (A0A562MP75), IQ26_06578 (A0A562MSB4), IQ26_05329 (A0A562N7Y3)
  coproporphyrinogen III + 2 S-adenosyl-L-methionine = protoporphyrinogen IX + 2 5'-deoxyadenosine + 2 L-methionine + 2 CO2 [RHEA:15425]

Sub-pathway: protoporphyrinogen-IX from coproporphyrinogen-III (O2 route)
Step 1 of 1: coproporphyrinogen oxidase (EC 1.3.3.3). Genes: hemF (IQ26_01109, A0A562P9P0)
  coproporphyrinogen III + O2 + 2 H(+) = protoporphyrinogen IX + 2 CO2 + 2 H2O [RHEA:18257]

Sub-pathway: protoporphyrin-IX from protoporphyrinogen-IX
Step 1 of 1. Genes: IQ26_03718 (A0A562NPX3)
  protoporphyrinogen IX + 3 A = protoporphyrin IX + 3 AH2 [RHEA:62000]

Pathway: protoporphyrin-IX biosynthesis (porphyrin-containing compound metabolism) in Mesorhizobium tianshanense.
